Pathway: Two-component system - Denitratisoma oestradiolicum
KEGG pathway doe02020
Organism: Denitratisoma oestradiolicum (Prokaryotes > Bacteria > Betaproteobacteria > Denitratisoma)
The steps and any description are KEGG's general ones. This genome's genes are matched to them by orthology.
Class: Environmental Information Processing > Signal transduction

## Interactions and regulation (reference wiring, genes placed by orthology)
- Orthophosphate is linked to phoR (relation type not given).
- phoR activates phoB by phosphorylation.
- Nitrate/Nitrite is linked to DENOEST_0791 [narX] (relation type not given).
- DENOEST_0791 [narX] activates narL by phosphorylation.
- narL induces expression of narG, narY/clrB, narJ and narV.
- Potassium cation is linked to DENOEST_1395 [envZ] (relation type not given).
- DENOEST_1395 [envZ] activates ompR by phosphorylation.
- Copper is linked to pcoS/DENOEST_1886 [cusS] (relation type not given).
- pcoS/DENOEST_1886 [cusS] activates cusR by phosphorylation.
- cusR induces expression of DENOEST_1700 [cusC]/DENOEST_1874 [cusC], DENOEST_1798 [cusF]/DENOEST_1875 [cusF], DENOEST_1701 [cusB]/DENOEST_1873 [cusB] and cusA.
- Potassium cation activates DENOEST_0815 [kdpD].
- DENOEST_0815 [kdpD] activates kdpE by phosphorylation.
- glnD activates glnK/DENOEST_1893 [glnB].
- glnK/DENOEST_1893 [glnB] activates DENOEST_3912 [glnL].
- DENOEST_3912 [glnL] activates glnG by phosphorylation.
- Nitrogen is linked to DENOEST_3912 [glnL] and DENOEST_3626 [ntrY] (relation type not given).
- DENOEST_3626 [ntrY] activates DENOEST_3625 [ntrX] by phosphorylation.
- atoC induces expression of atoB group (atoB, fadA, pcaF, DENOEST_2574 [ACAT], DENOEST_2894 [ACAT]).
- DENOEST_3251 [pilS] activates the complex of pilR + rpoN by phosphorylation.
- The complex of pilR + rpoN induces expression of DENOEST_1416 [pilA].
- DENOEST_1068 [glrK] activates the complex of yfhA + rpoN by phosphorylation.
- The complex of DENOEST_2263 [cheA]/DENOEST_2289 [cheA]/DENOEST_3399 [cheA] + aer group (aer, DENOEST_2253 [aer], DENOEST_3030 [aer], DENOEST_0523 [mcp], DENOEST_0537 [mcp], DENOEST_0980 [mcp], DENOEST_1224 [mcp], DENOEST_1560 [mcp], DENOEST_1662 [mcp], DENOEST_2261 [mcp], DENOEST_2264 [mcp], DENOEST_2266 [mcp], DENOEST_2521 [mcp], DENOEST_2821 [mcp], DENOEST_3271 [mcp], DENOEST_3492 [mcp], DENOEST_3584 [mcp], DENOEST_3737 [mcp]) + DENOEST_2265 [cheW]/DENOEST_2283 [cheW]/DENOEST_2285 [cheW] activates cheY/DENOEST_2260 [cheY], cheB and cheV/DENOEST_3403 [cheV] by phosphorylation.
- cheB inhibits aer group by demethylation.
- cheR/DENOEST_2284 [cheR] activates aer group by methylation.
- Succinate/Fumarate is linked to DENOEST_2295 [dctS] (relation type not given).
- DENOEST_2295 [dctS] activates dctR by phosphorylation.
- dctR induces expression of dctP/takP, dctQ/DENOEST_3565 [dctQ] and dctM/siaT.
- DENOEST_3066 [algZ] activates algR by phosphorylation.
- rpoN induces expression of DENOEST_3362 [flrB].
- DENOEST_3362 [flrB] activates zraR by phosphorylation.
- DENOEST_2640 [regB] activates regA by phosphorylation.
- regA induces expression of nirM group (nirM, DENOEST_0224 [CYC], DENOEST_0384 [CYC], DENOEST_0534 [CYC], DENOEST_1567 [CYC], DENOEST_1993 [CYC]), petA, petB, petC, ccoN, DENOEST_2497 [ccoO], DENOEST_2496 [ccoQ] and ccoP/DENOEST_0539 [ccoP].
- DENOEST_3390 [flgM] inhibits fliA.

## Genes
- phoR (DENOEST_1580): sensory histidine kinase in two-component regulatory system with PhoB [K07636; EC 2.7.13.3]
- phoB (DENOEST_1579): DNA-binding response regulator in two-component regulatory system with PhoR (or CreC) [K07657]
- pstS (DENOEST_1574): phosphate transporter subunit; periplasmic-binding component of ABC superfamily [K02040]
- DENOEST_2358: Acid phosphatase [K09474; EC 3.1.3.2]
- DENOEST_1395: conserved exported protein of unknown function [K07638; EC 2.7.13.3]
- ompR (DENOEST_1396): two-component response regulator [K07659]
- DENOEST_2199: putative periplasmic serine endoprotease DegP-like [K04771; EC 3.4.21.107]
- DENOEST_3889: RND transporter [K07799]
- mdtB (DENOEST_3888): multidrug efflux system, subunit B [K07788]
- pcoS (DENOEST_1696): putative sensor protein PcoS [K07644; EC 2.7.13.3]
- DENOEST_1886: Sensor protein [K07644; EC 2.7.13.3]
- cusR (DENOEST_1697): DNA-binding response regulator in two-component regulatory system with CusS [K07665]
- cusR (DENOEST_1885): DNA-binding response regulator in two-component regulatory system with CusS [K07665]
- DENOEST_1700: Transporter [K07796]
- DENOEST_1874: Transporter [K07796]
- DENOEST_1798: Copper-binding protein (fragment) [K07810]
- DENOEST_1875: Cu and Ag efflux protein CusF (fragment) [K07810]
- DENOEST_1701: conserved protein of unknown function [K07798]
- DENOEST_1873: Efflux transporter periplasmic adaptor subunit [K07798]
- cusA (DENOEST_1702): copper/silver efflux system, membrane component [K07787]
- cusA (DENOEST_1872): copper/silver efflux system, membrane component [K07787]
- flhD (DENOEST_3539): Flagellar transcriptional regulator FlhD [K02403]
- DENOEST_1968: Transcriptional activator FlhC [K02402]
- flhC (DENOEST_3538): DNA-binding transcriptional dual regulator with FlhD [K02402]
- DENOEST_1075: Flagellin [K02406]
- DENOEST_3348: putative Flagellin [K02406]
- DENOEST_3350: putative Flagellin [K02406]
- fliA (DENOEST_3394): RNA polymerase sigma factor FliA [K02405]
- motC (DENOEST_3393): Flagellar motor protein [K02556]
- motA (DENOEST_3405): proton conductor component of flagella motor [K02556]
- DENOEST_0815: Histidine kinase [K07646; EC 2.7.13.3]
- kdpE (DENOEST_0816): DNA-binding response regulator in two-component regulatory system with KdpD [K07667]
- ctaA (DENOEST_2990): Heme A synthase [K02259; EC 1.17.99.9]
- dnaA (DENOEST_3820): chromosomal replication initiator protein DnaA, DNA-binding transcriptional dual regulator [K02313]
- DENOEST_2150: Aldolase [K01644; EC 4.1.3.34]
- DENOEST_3066: protein of unknown function [K08082; EC 2.7.13.3]
- algR (DENOEST_3065): Positive alginate biosynthesis regulatory protein [K08083]
- DENOEST_0791: GAF:ATP-binding region, ATPase-like:Histidine kinase, HAMP region:Histidine kinase, dimerization and phosphoacceptor region [K07673; EC 2.7.13.3]
- narL (DENOEST_0790): DNA-binding response regulator in two-component regulatory system with NarX (or NarQ) [K07684]
- narG (DENOEST_0795): nitrate reductase 1, alpha subunit [K00370; EC 1.7.5.1, 1.7.99.-]
- narY (DENOEST_0794): nitrate reductase 2 (NRZ), beta subunit [K00371; EC 1.7.5.1, 1.7.99.-]
- clrB (DENOEST_1980): Chlorate reductase subunit beta [K00371; EC 1.7.5.1, 1.7.99.-]
- narV (DENOEST_0792): nitrate reductase 2 (NRZ), gamma subunit [K00374; EC 1.7.5.1, 1.7.99.-]
- narJ (DENOEST_0793): Chaperone [K00373]
- DENOEST_0706: Histidine kinase (fragment) [K07675; EC 2.7.13.3]
- DENOEST_0881: Response regulator containing a CheY-like receiver domain and an HTH DNA-binding domain [K07689]
- glnD (DENOEST_2327): [Protein-PII] uridylyltransferase / [Protein-PII]-UMP uridylyl-removing enzyme [K00990; EC 2.7.7.59]
- DENOEST_1893: Transcriptional regulator [K04751]
- glnK (DENOEST_2663): regulatory protein, P-II 2, for nitrogen assimilation by glutamine synthetase, regulates GlnL (NRII) and GlnE (ATase) [K04751]
- DENOEST_3912: PAS domain-containing sensor histidine kinase [K07708; EC 2.7.13.3]
- glnG (DENOEST_3911): fused DNA-binding response regulator in two-component regulatory system with GlnL: response regulator; sigma54 interaction protein [K07712]
- DENOEST_3626: PAS domain-containing sensor histidine kinase [K13598; EC 2.7.13.3]
- DENOEST_3625: Transcriptional regulator [K13599]
- atoC (DENOEST_0514): Regulatory protein AtoC [K07714]
- atoC (DENOEST_1990): fused response regulator of ato opeon, in two-component system with AtoS: response regulator; sigma54 interaction protein [K07714]
- atoB (DENOEST_0723): acetyl-CoA acetyltransferase [K00626; EC 2.3.1.9]
- fadA (DENOEST_1052): putative enzyme [K00626; EC 2.3.1.9]
- DENOEST_2574: Acetyl-CoA acetyltransferase [K00626; EC 2.3.1.9]
- DENOEST_2894: conserved protein of unknown function [K00626; EC 2.3.1.9]
- pcaF (DENOEST_3763): Beta-ketoadipyl-CoA thiolase [K00626; EC 2.3.1.9]
- DENOEST_3251: conserved membrane protein of unknown function [K02668; EC 2.7.13.3]
- pilR (DENOEST_3250): Type 4 fimbriae expression regulatory protein PilR [K02667]
- rpoN (DENOEST_3789): RNA polymerase, sigma 54 (sigma N) factor [K03092]
- DENOEST_1416: conserved protein of unknown function [K02650]
- DENOEST_1068: conserved protein of unknown function [K07711; EC 2.7.13.3]
- yfhA (DENOEST_1066): putative DNA-binding response regulator in two-component system [K07715]
- cheR (DENOEST_2267): Chemotaxis protein methyltransferase [K00575; EC 2.1.1.80]
- DENOEST_2284: conserved protein of unknown function [K00575; EC 2.1.1.80]
- DENOEST_0523: conserved protein of unknown function [K03406]
- DENOEST_0537: conserved protein of unknown function [K03406]
- DENOEST_0980: Chemotaxis sensory transducer [K03406]
- DENOEST_1224: conserved protein of unknown function [K03406]
- DENOEST_1560: putative Methyl-accepting chemotaxis sensory transducer [K03406]
- DENOEST_1662: conserved protein of unknown function [K03406]
- DENOEST_2261: Chemotaxis protein [K03406]
- DENOEST_2264: Methyl-accepting chemotaxis protein [K03406]
- DENOEST_2266: conserved protein of unknown function [K03406]
- DENOEST_2521: putative Methyl-accepting chemotaxis sensory transducer [K03406]
- DENOEST_2821: conserved protein of unknown function [K03406]
- DENOEST_3271: conserved exported protein of unknown function [K03406]
- DENOEST_3492: Methyl-accepting chemotaxis sensory transducer [K03406]
- DENOEST_3584: conserved exported protein of unknown function [K03406]
- DENOEST_3737: conserved protein of unknown function [K03406]
- DENOEST_2253: conserved protein of unknown function [K03776]
- DENOEST_3030: conserved protein of unknown function [K03776]
- aer (DENOEST_3750): Aerotaxis receptor [K03776]
- DENOEST_2265: Purine-binding chemotaxis protein CheW [K03408]
- DENOEST_2283: CheW protein [K03408]
- DENOEST_2285: Chemotaxis protein [K03408]
- DENOEST_2263: Chemotaxis protein CheA [K03407; EC 2.7.13.3]
- DENOEST_2289: Hybrid sensor histidine kinase/response regulator [K03407; EC 2.7.13.3]
- DENOEST_3399: Chemotaxis protein CheA [K03407; EC 2.7.13.3]
- DENOEST_2260: Two-component system sensor histidine kinase/response regulator [K03413]
- cheY (DENOEST_3401): chemotaxis regulator transmitting signal to flagellar motor component [K03413]
- cheB (DENOEST_2268): fused chemotaxis regulator; protein-glutamate methylesterase in two-component regulatory system with CheA [K03412; EC 3.1.1.61, 3.5.1.44]
- cheB (DENOEST_2291): Chemotaxis response regulator protein-glutamate methylesterase 4 [K03412; EC 3.1.1.61, 3.5.1.44]
- cheV (DENOEST_3402): Chemotaxis protein CheV-like [K03415]
- DENOEST_3403: Fused signal transduction protein/response regulator [K03415]
- DENOEST_2295: PAS domain-containing sensor histidine kinase [K11711; EC 2.7.13.3]
- dctR (DENOEST_2294): C4-dicarboxylate transport transcriptional regulatory protein DctR [K11712]
- dctP (DENOEST_2296): C4-dicarboxylate-binding periplasmic protein DctP [K11688]
- takP (DENOEST_3567): Alpha-keto acid-binding periplasmic protein TakP [K11688]
- dctQ (DENOEST_2297): C4-dicarboxylate TRAP transporter small permease protein DctQ [K11689]
- DENOEST_3565: conserved membrane protein of unknown function [K11689]
- dctM (DENOEST_2298): C4-dicarboxylate TRAP transporter large permease protein DctM [K11690]
- siaT (DENOEST_3566): Neu5Ac permease [K11690]
- DENOEST_3362: Histidine kinase [K10942; EC 2.7.13.3]
- zraR (DENOEST_3361): Transcriptional regulatory protein ZraR [K10943]
- DENOEST_2660: conserved protein of unknown function [K10914]
- DENOEST_3928: Crp/Fnr family transcriptional regulator [K10914]
- DENOEST_2640: ATP-binding region, ATPase-like:Histidine kinase A, N-terminal [K15011; EC 2.7.13.3]
- regA (DENOEST_2641): Photosynthetic apparatus regulatory protein RegA [K15012]
- petA (DENOEST_1332): Ubiquinol-cytochrome c reductase iron-sulfur subunit [K00411; EC 7.1.1.8]
- petB (DENOEST_1333): Cytochrome b [K00412]
- petC (DENOEST_1334): Ammonia monooxygenase gamma subunit [K00413]
- DENOEST_0224: Cytochrome c, class I [K08738]
- nirM (DENOEST_0320): Cytochrome c-551 [K08738]
- DENOEST_0384: Cytochrome c family protein [K08738]
- DENOEST_0534: Class I cytochrome c [K08738]
- DENOEST_1567: Cytochrome c, class I [K08738]
- nirM (DENOEST_1987): Cytochrome c-551 [K08738]
- DENOEST_1993: Cytochrome c [K08738]
- nirM (DENOEST_3165): Cytochrome c-551 [K08738]
- ccoN (DENOEST_2498): Cbb3-type cytochrome c oxidase subunit CcoN1 [K00404; EC 7.1.1.9]
- DENOEST_2497: K348 [K00405]
- DENOEST_2496: protein of unknown function [K00407]
- DENOEST_0539: Cytochrome c class I [K00406]
- ccoP (DENOEST_2495): Cbb3-type cytochrome c oxidase subunit CcoP2 [K00406]
- DENOEST_0269: TolC family type I secretion outer membrane protein [K12340]
- DENOEST_3890: Protein CyaE [K12340]
- DENOEST_2702: protein of unknown function [K07165]
- DENOEST_3518: conserved protein of unknown function [K07165]
- DENOEST_3155: Histidine kinase [K20975; EC 2.7.13.3]
- DENOEST_3390: Flagellar biosynthesis anti-sigma factor FlgM (fragment) [K02398]
